Cyanoamino acid metabolism in unclassified Prevotella (metagenomic species pangenome msp_1174)
Subsystem of Gut microbiome atlas model msp_1174, a genome-scale metabolic model of unclassified Prevotella (metagenomic species pangenome msp_1174). It holds 5 reactions.
The model file names no subsystems; reactions are grouped by the subsystem or pathway that their identifiers have in BiGG, VMH, KEGG or MetaCyc, so a group may be only a fragment of its pathway.

1. gamma-Amino-gamma-cyanobutanoate aminohydrolase, EC 3.5.5.1
   NH3 + L-Glutamate → 2 H2O + H+ + 4-Amino-4-cyanobutanoic acid  (cytosol)

2. amygdalin beta-glucosidase, EC 3.2.1.117
   H2O + (R)-Amygdalin → D-Glucose + (R)-Prunasin  (cytosol)

3. (R)-Prunasin beta-D-glucohydrolase, EC 3.2.1.118
   H2O + (R)-Prunasin → D-Glucose + Mandelonitrile  (cytosol)

4. alpha-Aminopropiononitrile aminohydrolase, EC 3.5.5.1
   NH3 + Alanine → 2 H2O + H+ + alpha-Aminopropiononitrile  (cytosol)

5. nitrilase, EC 3.5.5.1
   NH3 + L-Alanine → 2 H2O + H+ + alpha-Aminopropiononitrile  (cytosol)